Organism: Marchantia polymorpha
Source: MapMan bin assignment (MapMan store resource 538)

Genes assigned to this bin (1):
- mapoly0039s0092

MapMan bin: Cell division > DNA replication > elongation > DNA polymerase delta complex > component POLD2
Identifier: 13.1.3.2.2
Parent bin: Cell division > DNA replication > elongation > DNA polymerase delta complex
